MapMan bin: Vesicle trafficking > post-Golgi trafficking > target membrane fusion > regulation > regulatory ATPase (NSF/SEC18)
Species: Musa acuminata
Database: MapMan bin assignment (PLAZA 5.0)
Identifier: 22.3.5.2.4
Parent bin: Vesicle trafficking > post-Golgi trafficking > target membrane fusion > regulation

Genes assigned to this bin (2):
- Ma08_g28270
- Ma09_g05670
